Pathway: Virion - Human immunodeficiency virus - Oncorhynchus keta (chum salmon)
KEGG pathway oke03260
Organism: Oncorhynchus keta (chum salmon) (Eukaryotes > Animals > Fishes > other Teleostei)
Genes are placed on KEGG's reference pathway by orthology. The organism may not use every step.
Class: Genetic Information Processing > Information processing in viruses

## Genes
- 118364237: uncharacterized protein LOC118364237 isoform X1 [K06454]
- 118366528: uncharacterized protein LOC118366528 [K06454]
